Organism: Sulfurisoma sediminicola. Proteins placed by automatic annotation (unreviewed entries).

Sub-pathway: acetyl-CoA from acetate
Step 1 of 2: acetate kinase (EC 2.7.2.1). Genes: ackA (DFR35_2867, A0A497X7R1), ackA (DFR35_2065, A0A497XAM9)
  acetate + ATP = acetyl phosphate + ADP [RHEA:11352]

Pathway: acetyl-CoA biosynthesis (metabolic intermediate biosynthesis) in Sulfurisoma sediminicola.
